A KEGG organism pathway
Organism: Xiphophorus hellerii (green swordtail) (Eukaryotes > Animals > Fishes > other Teleostei)
Projected from a reference pathway through KEGG orthologs, so not all of it need apply to this organism.

[Interactions and regulation (reference wiring, genes placed by orthology)]
Key: -> activation, -| inhibition, => induced expression, =| repressed expression, --- binding, -+- dissociation, ..> indirect effect, -/- lost interaction, ... state change.
amfr -> the complex of uba52 group (uba52, ubb, 116712968 [RP-S27Ae], 116734400 [RP-S27Ae]) + mfn1a group (mfn1a, mfn1b, mfn2, rhot1b, rhot1a, rhot2, fkbp8, fkbp16, tomm70) (ubiquitination)
smurf2/smurf1/116719748 [SMURF] -> the complex of uba52 group + mfn1a group (ubiquitination)
traf2b/116723863 [TRAF2]/116730282 [TRAF2] -> the complex of uba52 group + mfn1a group (ubiquitination)
marchf5l/116713151 [MARCH5]/116713514 [MARCH5] -> the complex of uba52 group + mfn1a group (ubiquitination)
ambra1b -> pink1; huwe1
pink1 -> bcl2l1/116710362 [BCL2L1] (phosphorylation)
bcl2l1/116710362 [BCL2L1] -| pgam5
pgam5 -| fundc1/116715809 [FUNDC1] (dephosphorylation)
fundc1/116715809 [FUNDC1] --- gabarapa group (gabarapa, gabarapl2, map1lc3b, map1lc3a, map1lc3cl, map1lc3c, 116717710 [GABARAP], 116719232 [GABARAP])
huwe1 -> the complex of uba52 group + mfn1a group (ubiquitination)
the complex of pink1 + tomm70 + tomm20a + tomm7 -> siah1; arih1; becn1
the complex of pink1 + tomm70 + tomm20a + tomm7 -> prkn (phosphorylation)
arih1 -> the complex of uba52 group + mfn1a group (ubiquitination)
siah1 -> the complex of uba52 group + mfn1a group (ubiquitination)
prkn -> the complex of uba52 group + mfn1a group (ubiquitination)
prkn -| mfn2
mfn2 --- opa1
mul1 group (mul1, mul3, mul2, 116716594 [MUL1]) -> the complex of uba52 group + mfn1a group (ubiquitination)
tbk1 -> sqstm1; calcoco2; optn (phosphorylation)
calcoco2 --- gabarapa group
sqstm1 --- gabarapa group
optn --- gabarapa group
usp8 -> prkn
usp15 -| mfn1a group
mfn1a group --- tax1bp1b/tax1bp1a; sqstm1; calcoco2; optn; nbr1a
tax1bp1b/tax1bp1a --- gabarapa group
nbr1a --- gabarapa group
usp30 -| mfn1a group
csnk2a2b group (csnk2a2b, csnk2b, 116710903 [CSNK2A], 116717535 [CSNK2A], 116719277 [CSNK2A], 116717118 [CSNK2B]) -| fundc1/116715809 [FUNDC1] (phosphorylation)
src/116710147 [SRC] -| fundc1/116715809 [FUNDC1] (phosphorylation)
ulk1b/ulk1a -> fundc1/116715809 [FUNDC1]; bnip4/116724252 [BNIP3]; bnip3lb/bnip3la (phosphorylation)
bnip3lb/bnip3la --- gabarapa group
bnip4/116724252 [BNIP3] --- gabarapa group
eif2ak3 -> eif2s1b (phosphorylation)
eif2s1b -> atf4a/atf4b
atf4a/atf4b => prkn
mapk8a group (mapk8a, mapk10, mapk8b, 116714406 [JNK], 116714445 [JNK]) -> jun/june (phosphorylation)
e2f1 => bnip4/116724252 [BNIP3]
rela =| bnip4/116724252 [BNIP3]
bcl2l13 --- gabarapa group
fkbp8/fkbp16 --- gabarapa group
mul1 group --- gabarapa group
samm50 --- gabarapa group
116726059 [PHB2] --- gabarapa group
nlrx1 --- gabarapa group
mtx2/mtx1a/mtx3 --- gabarapa group
sp1 => bnip3lb/bnip3la
tp53/116722833 [TP53] => bnip3lb/bnip3la
rabgef1l/rabgef1/116730497 [RABGEF1] -> rab5ab group (rab5ab, rab5a, rab5b, rab5c, 116726739 [RAB5C])
the complex of mon1bb/mon1a + ccz1 -> rab7a/116710055 [RAB7A]/116711143 [RAB7A]
prkn -> mitfa/mitfb; tfeb; tfe3b/tfe3a (indirect effect)
fis1/116732866 [FIS1] -> tbc1d15/tbc1d17/116717277 [TBC1D15]
tbc1d15/tbc1d17/116717277 [TBC1D15] -> rab7a/116710055 [RAB7A]/116711143 [RAB7A]

[Genes]
hrasb (116734025): GTPase HRas [K02833]
uba52 (116726008): ubiquitin-60S ribosomal protein L40 [K02927]
116712968: ubiquitin-40S ribosomal protein S27a [K02977]
116734400: ubiquitin-40S ribosomal protein S27a [K02977]
116710903: casein kinase II subunit alpha [K03097; EC 2.7.11.1]
116717535: casein kinase II subunit alpha [K03097; EC 2.7.11.1]
116719277: casein kinase II subunit alpha [K03097; EC 2.7.11.1]
csnk2a2b (116734713): casein kinase II subunit alpha' [K03097; EC 2.7.11.1]
116717118: casein kinase II subunit beta-like [K03115]
csnk2b (116731334): casein kinase II subunit beta [K03115]
116723863: TNF receptor-associated factor 2-like [K03173; EC 2.3.2.27]
traf2b (116724978): TNF receptor-associated factor 2-like isoform X1 [K03173; EC 2.3.2.27]
116730282: TNF receptor-associated factor 2-like isoform X1 [K03173; EC 2.3.2.27]
eif2s1b (116733790): eukaryotic translation initiation factor 2 subunit 1 [K03237]
atf4a (116720602): cyclic AMP-dependent transcription factor ATF-4 [K04374]
atf4b (116735102): cyclic AMP-dependent transcription factor ATF-4 [K04374]
mapk8a (116712736): mitogen-activated protein kinase 8/9/10 (c-Jun N-terminal kinase) [K04440; EC 2.7.11.24]
116714406: mitogen-activated protein kinase 8/9/10 (c-Jun N-terminal kinase) [K04440; EC 2.7.11.24]
116714445: mitogen-activated protein kinase 8/9/10 (c-Jun N-terminal kinase) [K04440; EC 2.7.11.24]
mapk10 (116723818): mitogen-activated protein kinase 10 isoform X1 [K04440; EC 2.7.11.24]
mapk8b (116726919): mitogen-activated protein kinase 8 isoform X1 [K04440; EC 2.7.11.24]
jun (116721147): transcription factor AP-1 [K04448]
june (116724071): transcription factor AP-1 [K04448]
jun (116725965): transcription factor AP-1 [K04448]
116722833: cellular tumor antigen p53-like [K04451]
tp53 (116732253): cellular tumor antigen p53 isoform X1 [K04451]
siah1 (116737422): E3 ubiquitin-protein ligase SIAH1 isoform X1 [K04506; EC 2.3.2.27]
prkn (116712912): E3 ubiquitin-protein ligase parkin isoform X1 [K04556; EC 2.3.2.31]
116710362: bcl-2-like protein 1 [K04570]
bcl2l1 (116723927): bcl-2-like protein 1 [K04570]
116719748: E3 ubiquitin-protein ligase SMURF2-like isoform X1 [K04678; EC 2.3.2.26]
smurf2 (116735342): E3 ubiquitin-protein ligase SMURF2 [K04678; EC 2.3.2.26]
smurf1 (116735582): E3 ubiquitin-protein ligase SMURF1 isoform X1 [K04678; EC 2.3.2.26]
sp1 (116710631): transcription factor Sp1 [K04684]
rela (116732698): transcription factor p65 [K04735]
tbk1 (116737134): serine/threonine-protein kinase TBK1 [K05410; EC 2.7.11.10]
pink1 (116716975): serine/threonine-protein kinase PINK1, mitochondrial [K05688; EC 2.7.11.1]
116710147: proto-oncogene tyrosine-protein kinase Src isoform X1 [K05704; EC 2.7.10.2]
src (116717398): proto-oncogene tyrosine-protein kinase Src-like isoform X1 [K05704; EC 2.7.10.2]
mfn2 (116720990): mitofusin-2 [K06030; EC 3.6.5.-]
samm50 (116730901): sorting and assembly machinery component 50 homolog A [K07277]
kras (116733761): GTPase KRas isoform X1 [K07827]
116735593: GTPase HRas-like [K07827]
rras2 (116718813): ras-related protein R-Ras2 [K07830]
rras (116736238): Ras-related protein R-Ras2 [K07830]
mrasa (116723299): ras-related protein M-Ras [K07831]
rhot1b (116719834): mitochondrial Rho GTPase 1 [K07870; EC 3.6.5.-]
rhot1a (116735701): mitochondrial Rho GTPase 1 [K07870; EC 3.6.5.-]
rhot2 (116727494): mitochondrial Rho GTPase 2 [K07871; EC 3.6.5.-]
rab5ab (116717259): ras-related protein Rab-5A-like [K07887]
rab5a (116730690): ras-related protein Rab-5A [K07887]
rab5b (116722885): ras-related protein Rab-5B-like isoform X1 [K07888]
116726739: ras-related protein Rab-5C-like [K07889]
rab5c (116735234): ras-related protein Rab-5C [K07889]
rab7a (116710022): ras-related protein rab7 [K07897; EC 3.6.5.2]
116710055: ras-related protein rab7-like [K07897; EC 3.6.5.2]
116711143: ras-related protein rab7-like [K07897; EC 3.6.5.2]
becn1 (116726732): beclin-1 isoform X1 [K08334]
116717710: gamma-aminobutyric acid receptor-associated protein-like 1 [K08341]
116719232: gamma-aminobutyric acid receptor-associated protein-like 2 [K08341]
gabarapa (116732263): gamma-aminobutyric acid receptor-associated protein [K08341]
gabarapl2 (116735526): gamma-aminobutyric acid receptor-associated protein-like 2 [K08341]
ubb (116728179): polyubiquitin-B isoform X1 [K08770]
eif2ak3 (116708920): eukaryotic translation initiation factor 2-alpha kinase 3 [K08860; EC 2.7.11.1]
tfe3b (116710542): transcription factor E3 [K09105]
tfe3a (116723004): transcription factor E3 [K09105]
mitfa (116711122): microphthalmia-associated transcription factor [K09455]
mitfb (116731127): microphthalmia-associated transcription factor [K09455]
fkbp8 (116726178): FK506-binding protein 8 [K09574; EC 5.2.1.8]
fkbp16 (116732805): FK506-binding protein 8 [K09574; EC 5.2.1.8]
map1lc3b (116709538): microtubule-associated proteins 1A/1B light chain 3B [K10435]
map1lc3a (116711156): microtubule-associated proteins 1A/1B light chain 3A [K10435]
map1lc3cl (116714106): microtubule-associated proteins 1A/1B light chain 3C-like [K10435]
map1lc3c (116720132): microtubule-associated proteins 1A/1B light chain 3C [K10435]
huwe1 (116727028): E3 ubiquitin-protein ligase HUWE1 isoform X1 [K10592; EC 2.3.2.26]
amfr (116718588): E3 ubiquitin-protein ligase AMFR isoform X1 [K10636; EC 2.3.2.36]
116713151: E3 ubiquitin-protein ligase MARCH5 [K10660; EC 2.3.2.27]
116713514: E3 ubiquitin-protein ligase MARCH5 [K10660; EC 2.3.2.27]
marchf5l (116724757): E3 ubiquitin-protein ligase MARCH5-like isoform X1 [K10660; EC 2.3.2.27]
usp8 (116718565): ubiquitin carboxyl-terminal hydrolase 8 isoform X1 [K11839; EC 3.4.19.12]
usp30 (116730025): ubiquitin carboxyl-terminal hydrolase 30 isoform X1 [K11851; EC 3.4.19.12]
arih1 (116732500): E3 ubiquitin-protein ligase ARIH1 [K11968; EC 2.3.2.31]
nlrx1 (116708035): NLR family member X1 [K12653]
116719579: transitional endoplasmic reticulum ATPase-like [K13525]
vcp (116729346): transitional endoplasmic reticulum ATPase [K13525]
sqstm1 (116714597): LOW QUALITY PROTEIN: sequestosome-1 [K14381]
bnip4 (116713335): BCL2/adenovirus E1B 19 kDa protein-interacting protein 3 [K15464]
116724252: BCL2/adenovirus E1B 19 kDa protein-interacting protein 3-like [K15464]
bnip3lb (116724587): BCL2/adenovirus E1B 19 kDa protein-interacting protein 3-like [K15465]
bnip3la (116729407): BCL2/adenovirus E1B 19 kDa protein-interacting protein 3-like [K15465]
bcl2l13 (116730519): Bcl-2-like protein 13 [K15485]
tfeb (116710872): transcription factor EB [K15590]
pgam5 (116729497): serine/threonine-protein phosphatase PGAM5 [K15637; EC 3.1.3.16]
116716594: mitochondrial ubiquitin ligase activator of nfkb 1-A-like [K15688; EC 2.3.2.27]
mul1 (116717026): mitochondrial ubiquitin ligase activator of NFKB 1 [K15688; EC 2.3.2.27]
mul3 (116720906): mitochondrial ubiquitin ligase activator of nfkb 1-A-like [K15688; EC 2.3.2.27]
mul2 (116722345): mitochondrial ubiquitin ligase activator of nfkb 1-A-like [K15688; EC 2.3.2.27]
opa1 (116725931): optic atrophy protein 1 [K17079; EC 3.6.5.5]
116726059: prohibitin-2-like isoform X1 [K17081]
e2f1 (116723528): transcription factor E2F1 [K17454]
tomm70 (116725979): mitochondrial import receptor subunit TOM70 [K17768]
tomm20a (116713752): mitochondrial import receptor subunit TOM20 [K17770]
tomm7 (116731517): mitochondrial import receptor subunit TOM7 homolog [K17771]
mtx2 (116712861): metaxin [K17776]
mtx1a (116717734): metaxin [K17776]
mtx3 (116730138): metaxin [K17776]
atg9a (116708886): autophagy-related protein 9A isoform X1 [K17907]
atg9b (116721769): autophagy-related protein 9B [K17907]
fis1 (116732864): mitochondrial fission 1 protein-like [K17969]
116732866: mitochondrial fission 1 protein-like [K17969]
ambra1b (116732838): activating molecule in BECN1-regulated autophagy protein 1 isoform X1 [K17985]
116715809: FUN14 domain-containing protein 1 isoform X1 [K17986]
fundc1 (116722705): FUN14 domain-containing protein 1 [K17986]
nbr1a (116727568): next to BRCA1 gene 1 protein isoform X1 [K17987]
tbc1d17 (116735963): TBC1 domain family member 17 [K19945]
optn (116736802): optineurin [K19946]
rabgef1l (116708290): rab5 GDP/GTP exchange factor-like [K20131]
rabgef1 (116728312): rab5 GDP/GTP exchange factor [K20131]
116730497: LOW QUALITY PROTEIN: rab5 GDP/GTP exchange factor-like [K20131]
tbc1d15 (116710134): LOW QUALITY PROTEIN: TBC1 domain family member 15 [K20168]
116717277: TBC1 domain family member 15-like [K20168]
mon1bb (116710184): vacuolar fusion protein MON1 homolog B-like [K20195]
mon1a (116710864): LOW QUALITY PROTEIN: vacuolar fusion protein MON1 homolog A [K20195]
usp15 (116736727): ubiquitin carboxyl-terminal hydrolase 15 isoform X1 [K21343; EC 3.4.19.12]
tax1bp1b (116716937): tax1-binding protein 1 isoform X1 [K21347]
tax1bp1a (116730716): tax1-binding protein 1 homolog B-like isoform X1 [K21347]
calcoco2 (116726928): calcium-binding and coiled-coil domain-containing protein 2 [K21348]
mfn1a (116722049): mitofusin 1 [K21356; EC 3.6.5.-]
mfn1b (116725919): mitofusin 1 [K21356; EC 3.6.5.-]
ulk1b (116724205): serine/threonine-protein kinase ULK1 isoform X1 [K21357; EC 2.7.11.1]
ulk1a (116730315): serine/threonine-protein kinase ULK1-like isoform X1 [K21357; EC 2.7.11.1]
ccz1 (116727511): vacuolar fusion protein CCZ1 homolog [K27045]

Name of this pathway: Mitophagy - animal - Xiphophorus hellerii (green swordtail)
KEGG pathway xhe04137
Class: Cellular Processes > Transport and catabolism

Mitochondria act as the energy powerhouse of the cell, and are essential for eukaryotic cells to grow and function normally. However, deleterious byproducts of oxidative phosphorylation process called reactive oxidative species (ROS) lead to mitochondrial dysfunction. If the damage is too excessive to be repaired, such mitochondria are selectively recognized and targeted for degradation by a specific mode of autophagy, termed mitophagy. The loss of the mitochondrial membrane potential can induce mitophagy, involving the kinase PINK1 and the E3 ligase Parkin. PINK1 serves as the sensor for the mitochondrial depolarization and recruits Parkin, followed by ubiquitin-dependent recruitment of mitophagy receptors. There are also several PINK1/Parkin-independent mitophagy pathways, in which a group of LIR-containing receptors are required in response to different stimuli. Mitophagy contributes to the maintenance of a healthy mitochondrial network and the prevention of programmed cell death.
